Riboflavin metabolism - Paenibacillus albus
KEGG pathway palb00740
Organism: Paenibacillus albus (Prokaryotes > Bacteria > Bacilli > Paenibacillus)
The steps and any description are KEGG's general ones. This genome's genes are matched to them by orthology.
Class: Metabolism > Metabolism of cofactors and vitamins

Riboflavin biosynthesis, plants and bacteria, GTP => riboflavin/FMN/FAD (module M00125, complete in this genome):
1. GTP => 2,5-Diamino-6-(5-phospho-D-ribosylamino)pyrimidin-4(3H)-one. GTP + 4 H2O <=> Formate + 2,5-Diamino-6-(5-phospho-D-ribosylamino)pyrimidin-4(3H)-one + 2 Orthophosphate (R00425, EC 3.5.4.25). Catalysed by GTP cyclohydrolase II: EJC50_02315; 3,4-dihydroxy 2-butanone 4-phosphate synthase / GTP cyclohydrolase II: EJC50_14170.
2. 2,5-Diamino-6-(5-phospho-D-ribosylamino)pyrimidin-4(3H)-one => 5-Amino-6-(5'-phosphoribosylamino)uracil. 2,5-Diamino-6-(5-phospho-D-ribosylamino)pyrimidin-4(3H)-one + H2O <=> 5-Amino-6-(5'-phosphoribosylamino)uracil + Ammonia (R03459, EC 3.5.4.26). Catalysed by diaminohydroxyphosphoribosylaminopyrimidine deaminase / 5-amino-6-(5-phosphoribosylamino)uracil reductase: ribD (EJC50_14160).
3. 5-Amino-6-(5'-phosphoribosylamino)uracil => 5-Amino-6-(5'-phospho-D-ribitylamino)uracil. 5-Amino-6-(5'-phospho-D-ribitylamino)uracil + NADP+ <=> 5-Amino-6-(5'-phosphoribosylamino)uracil + NADPH + H+ (R03458, EC 1.1.1.193). Catalysed by diaminohydroxyphosphoribosylaminopyrimidine deaminase / 5-amino-6-(5-phosphoribosylamino)uracil reductase: ribD.
4. 5-Amino-6-(5'-phospho-D-ribitylamino)uracil => 5-Amino-6-(1-D-ribitylamino)uracil. Reaction R07280. No gene is listed for this step.
5. New starting compound: D-Ribulose 5-phosphate => L-3,4-Dihydroxybutan-2-one 4-phosphate. D-Ribulose 5-phosphate <=> L-3,4-Dihydroxybutan-2-one 4-phosphate + Formate (R07281, EC 4.1.99.12). Catalysed by 3,4-dihydroxy 2-butanone 4-phosphate synthase / GTP cyclohydrolase II: EJC50_14170.
6. 5-Amino-6-(1-D-ribitylamino)uracil + L-3,4-Dihydroxybutan-2-one 4-phosphate => 6,7-Dimethyl-8-(D-ribityl)lumazine. 5-Amino-6-(1-D-ribitylamino)uracil + L-3,4-Dihydroxybutan-2-one 4-phosphate <=> 6,7-Dimethyl-8-(D-ribityl)lumazine + 2 H2O + Orthophosphate (R04457, EC 2.5.1.78). Catalysed by 6,7-dimethyl-8-ribityllumazine synthase: EJC50_14175.
7. 6,7-Dimethyl-8-(D-ribityl)lumazine => Riboflavin. 2 6,7-Dimethyl-8-(D-ribityl)lumazine <=> Riboflavin + 5-Amino-6-(1-D-ribitylamino)uracil (R00066, EC 2.5.1.9). Catalysed by riboflavin synthase: ribE (EJC50_14165).
8. Riboflavin => FMN. ATP + Riboflavin <=> ADP + FMN (R00549, EC 2.7.1.26). Catalysed by riboflavin kinase / FMN adenylyltransferase: EJC50_15395.
9. FMN => FAD. ATP + FMN <=> Diphosphate + FAD (R00161, EC 2.7.7.2). Catalysed by riboflavin kinase / FMN adenylyltransferase: EJC50_15395.

Further reactions:
  Dimethylallyl phosphate + Reduced FMN => Prenylated FMNH2. Dimethylallyl phosphate + Reduced FMN <=> Prenylated FMNH2 + Orthophosphate (R11225, EC 2.5.1.129). Catalysed by flavin prenyltransferase: EJC50_14420.
  FMN => Reduced FMN. Reduced FMN + NADP+ <=> FMN + NADPH + H+ (R05706, EC 1.5.1.38). Catalysed by FMN reductase: ssuE (EJC50_11775).
  Dimethylallyl diphosphate => Dimethylallyl phosphate. Dimethylallyl diphosphate + H2O <=> Dimethylallyl phosphate + Orthophosphate (R12896, EC 3.6.1.-). Catalysed by ADP-ribose diphosphatase: EJC50_14055.
  Prenol => Dimethylallyl phosphate. Prenol + ATP <=> Dimethylallyl phosphate + ADP (R12897, EC 2.7.1.-). Catalysed by hydroxyethylthiazole kinase: EJC50_17275.

Modules complete in this genome:
  Riboflavin biosynthesis, plants and bacteria, GTP => riboflavin/FMN/FAD (M00125)
